Ascorbate and aldarate metabolism - Agrobacterium pusense CFBP5875
KEGG pathway rpus00053
Organism: Agrobacterium pusense CFBP5875 (Prokaryotes > Bacteria > Alphaproteobacteria > Agrobacterium)
Genes are placed on KEGG's reference pathway by orthology. The organism may not use every step.
Class: Metabolism > Carbohydrate metabolism

UDP-GlcA/GalA biosynthesis, UDP-Glc => UDP-GlcA => UDP-GalA (module M00999, complete in this genome)
Step 1: UDP-glucose => UDP-glucuronate. UDP-glucose + H2O + 2 NAD+ <=> UDP-glucuronate + 2 NADH + 2 H+ (R00286, EC 1.1.1.22). Catalysed by UDPglucose 6-dehydrogenase: CFBP5875_20250.
Step 2: UDP-glucuronate <=> UDP-D-galacturonate (R01385, EC 5.1.3.6). Catalysed by UDP-glucuronate 4-epimerase: CFBP5875_20245.

Further reactions
* L-Gulonate <=> L-Gulono-1,4-lactone. L-Gulono-1,4-lactone + H2O <=> L-Gulonate (R02933, EC 3.1.1.17). Catalysed by gluconolactonase: CFBP5875_19650.
* L-Galactose => L-Galactono-1,4-lactone. L-Galactose + NAD+ <=> L-Galactono-1,4-lactone + NADH + H+ (R07675, EC 1.1.1.122). Catalysed by D-threo-aldose 1-dehydrogenase: CFBP5875_12500.
* D-Glucuronolactone <=> D-Glucarate. D-Glucuronolactone + NAD+ + 2 H2O <=> D-Glucarate + NADH + H+ (R02957, EC 1.2.1.3). Catalysed by aldehyde dehydrogenase (NAD+): CFBP5875_20890.
* D-Glucarate <=> 5-Dehydro-4-deoxy-D-glucarate. D-Glucarate <=> 5-Dehydro-4-deoxy-D-glucarate + H2O (R02752, EC 4.2.1.40). Catalysed by glucarate dehydratase: CFBP5875_18440.
* 5-Dehydro-4-deoxy-D-glucarate <=> 2,5-Dioxopentanoate. 5-Dehydro-4-deoxy-D-glucarate <=> 2,5-Dioxopentanoate + H2O + CO2 (R02279, EC 4.2.1.41). Catalysed by 5-dehydro-4-deoxyglucarate dehydratase: kdgD (CFBP5875_14595).
* 2,5-Dioxopentanoate <=> 2-Oxoglutarate. 2,5-Dioxopentanoate + NADP+ + H2O <=> 2-Oxoglutarate + NADPH + H+ (R00264, EC 1.2.1.26, 1.2.1.3). Catalysed by aldehyde dehydrogenase (NAD+): CFBP5875_20890; 2,5-dioxopentanoate dehydrogenase: CFBP5875_21755.
* D-Glucarate <=> 2-Dehydro-3-deoxy-D-glucarate. D-Glucarate <=> 2-Dehydro-3-deoxy-D-glucarate + H2O (R08056, EC 4.2.1.40). Catalysed by glucarate dehydratase: CFBP5875_18440.
* D-Galacturonate => D-Galactaro-1,5-lactone. D-Galacturonate + NAD+ <=> D-Galactaro-1,5-lactone + NADH + H+ (R10841, EC 1.1.1.203). Catalysed by uronate dehydrogenase: CFBP5875_14610, CFBP5875_21025.
* D-Galactaro-1,5-lactone <=> D-Galactaro-1,4-lactone (R10846, EC 5.4.1.4). Catalysed by D-galactarolactone isomerase: CFBP5875_14585.
* D-Galactaro-1,4-lactone <=> 5-Dehydro-4-deoxy-D-glucarate (R10847, EC 5.5.1.27). Catalysed by D-galactarolactone cycloisomerase: CFBP5875_14590.
* 3-Dehydro-L-gulonate => 3-Dehydro-L-gulonate 6-phosphate. 3-Dehydro-L-gulonate + ATP <=> 3-Dehydro-L-gulonate 6-phosphate + ADP (R07127, EC 2.7.1.53). Catalysed by L-xylulokinase: CFBP5875_18950.

Modules complete in this genome
* UDP-GlcA/GalA biosynthesis, UDP-Glc => UDP-GlcA => UDP-GalA (M00999)
